Primary root development

Organism: Triticum turgidum
Source: Plant Reactome R-TTU-9030654; GO: primary root development (GO:0080022)

Inferred computationally, by protein orthology, from the curated rice pathway; names of forms and residue numbers follow that pathway's proteins.

Parent pathway: Root structure development

Steps (the source gives no order):

Step 1: Expression of ASL1
Outputs: TRITD4Bv1G116200
Takes place in: plastid

Step 2: Expression of CINV1
Outputs: Homologues of CINV1
Takes place in: cytosol
Where:
  Homologues of CINV1 = any of TRITD6Av1G103930, TRITD6Bv1G100760

Step 3: Expression of DGL1
Outputs: Homologues of DGL1
Takes place in: nucleoplasm
Where:
  Homologues of DGL1 = any of TRITD7Av1G224610, TRITD7Bv1G173700

Step 4: Expression of EL5
Outputs: Homologues of EL5
Takes place in: plasma membrane
Where:
  Homologues of EL5 = any of TRITD7Av1G188930, TRITD7Bv1G155380

Step 5: Expression of ERF2
Outputs: Homologues of ERF2
Takes place in: nucleoplasm
Where:
  Homologues of ERF2 = any of TRITD7Av1G044200, TRITD7Bv1G017710

Step 6: Expression of GATB
Outputs: Homologues of GATB
Takes place in: mitochondrial matrix
Where:
  Homologues of GATB = any of TRITD2Av1G148570, TRITD2Bv1G128070, TRITD6Av1G029700, TRITD6Bv1G042360

Step 7: Expression of GLU3
Outputs: Homologues of GLU3
Takes place in: plasma membrane
Where:
  Homologues of GLU3 = any of TRITD2Bv1G176110, TRITD2Av1G212590

Step 8: Expression of GNA1
Outputs: Homologues of glucosamine 6-phosphate N-acetyltransferase (LOC_Os09g31310.1)
Takes place in: cytosol
Where:
  Homologues of glucosamine 6-phosphate N-acetyltransferase (LOC_Os09g31310.1) = any of TRITD5Av1G159600, TRITD5Bv1G150540

Step 9: Expression of MOGS
Outputs: Homologues of MOGS
Takes place in: endoplasmic reticulum membrane
Where:
  Homologues of MOGS = any of TRITD3Bv1G236900, TRITD3Av1G262400, TRITD3Av1G245260

Step 10: Expression of SHB
Outputs: Homologues of SHB
Takes place in: nucleoplasm
Where:
  Homologues of SHB = any of TRITD1Av1G156400, TRITD1Bv1G142930

Step 11: Expression of SPR1
Outputs: Homologues of SPR1
Takes place in: mitochondrion
Where:
  Homologues of SPR1 = any of TRITD3Bv1G220140, TRITD3Av1G232560

Step 12: Expression of TOP1
Outputs: Homologues of TOP1
Takes place in: nucleoplasm
Where:
  Homologues of TOP1 = any of TRITD2Bv1G233400, TRITD0Uv1G060560, TRITD7Bv1G114630

Step 13: Expression of ORC3
Outputs: Homologues of ORC3
Takes place in: nucleoplasm
Where:
  Homologues of ORC3 = any of TRITD7Bv1G050460, TRITD7Av1G074840

Step 14: Proteosomal degradation of IAA13
Inputs: Homologues of OsIAA13
Takes place in: nucleoplasm
Where:
  Homologues of OsIAA13 = any of TRITD5Bv1G197020, TRITD5Av1G201930

Step 15: Expression of LBD1-8
Outputs: Homologues of LBD1-8
Takes place in: nucleoplasm
Where:
  Homologues of LBD1-8 = any of TRITD3Bv1G195460, TRITD3Av1G212850

Genes (33): TRITD0Uv1G060560, TRITD1Av1G156400, TRITD1Bv1G142930, TRITD2Av1G148570, TRITD2Av1G212590, TRITD2Bv1G128070, TRITD2Bv1G176110, TRITD2Bv1G233400, TRITD3Av1G212850, TRITD3Av1G232560, TRITD3Av1G245260, TRITD3Av1G262400, TRITD3Bv1G195460, TRITD3Bv1G220140, TRITD3Bv1G236900, TRITD4Bv1G116200, TRITD5Av1G159600, TRITD5Av1G201930, TRITD5Bv1G150540, TRITD5Bv1G197020, TRITD6Av1G029700, TRITD6Av1G103930, TRITD6Bv1G042360, TRITD6Bv1G100760, TRITD7Av1G044200, TRITD7Av1G074840, TRITD7Av1G188930, TRITD7Av1G224610, TRITD7Bv1G017710, TRITD7Bv1G050460, TRITD7Bv1G114630, TRITD7Bv1G155380, TRITD7Bv1G173700